glutamate removal from folates

Organism: Zea mays CML333
Source: MaizeGDB_E2P2_CML333 E2P2 pathway table (computationally predicted pathway/genome database)

Reaction steps:
1. a tetrahydrofolate + n-1 H2O => 5,6,7,8-tetrahydrofolate + n-1 L-glutamate (EC 3.4.19.9; RXN-3741)
   enzyme: folate gamma-glutamyl hydrolase, encoded by Zm00026ab269100, Zm00026ab356670, Zm00026ab375830

Genes (3): Zm00026ab269100, Zm00026ab356670, Zm00026ab375830

Identifier: PWY-2161B
Pathway class: Folate Biosynthesis
Evidence in the reference record: computational

Summary (from the reference record of this pathway):
General Background Folates are required in a variety of reactions (known as one-carbon metabolism) in both bacterial and mammalian tissues, where they act as carriers of one-carbon units in various oxidation states. These one-carbon units are utilized in the biosynthesis of various cellular components, including glycine, methionine, formylmethionine, thymidylate, pantothenate and purine nucleotides. During folate biosynthesis the enzyme EC 6.3.2.12, dihydrofolate synthase, adds an L-glutamate residue to 7,8-dihydropteroate, resulting in 7,8-dihydrofolate monoglutamate, also known as H2PteGlu1. This molecule in turn is reduced by dihydrofolate reductase to tetrahydropteroyl mono-L-glutamate (tetrahydrofolate, H4PteGlu1, or THF) (see superpathway of tetrahydrofolate biosynthesis and salvage). THF can then be converted to several other folate molecules [PMID 11501996] (see folate transformations I). However, most folate molecules are further modified in cells by successive additions of L-glutamate residues, forming folate polyglutamates (or folylpoly-γ-glutamates) (see folate polyglutamylation). Most of the glutamate residues are added by γ-carboxy-linked polyglutamylation via an amide linkage to the γ-carboxylate group of the folate or folate derivative. Since these isopeptide bonds are different from the more common α-carboxyl-linked amide bonds, they are not hydrolyzed by most peptidases or proteases. About This Pathway As vertebrates are not able to synthesize folate in vivo, they are absolutely dependent on nutritional sources, making folate a vitamin. Food folates exist mainly as the polyglutamylated forms N5-methyl-tetrahydrofolate (N5-methyl-H4PteGlun) and N10-formyl-tetrahydrofolate (N10-formyl-H4PteGlun) [PMID 405403]. In animals, during the absorption of food folates, which are usually polyglutamylated, the folate derivatives are hydrolyzed to a mono-glutamate level prior to transport by the enzyme EC 3.4.19.9, γ-glutamyl hydrolase. The monoglutamylated forms are then metabolized within the enterocyte into N5-methyl-tetrahydropteroyl mono-L-glutamate. This monoglutamyl folate coenzyme is the plasma form of the vitamin [PMID 13906633, 2736319], and is transported to peripheral tissues where it is demethylated by the vitamin B12-dependent EC 2.1.1.13, methionine synthase, to monoglutamyl tetrahydrofolate (H4PteGlu1). γ-Glutamyl hydrolases were characterized from multiple sources, and exhibit either endo- or exopeptidase activity, depending on the organism and tissue of origin [PMID 6547136]. In mammals they are often lysosomal with an acidic pH optimum [PMID 2174100]. The enzyme is often sulfhydryl and zinc dependent [PMID 2867095, 2341911], may be heavily glycosylated [PMID 1150668, 8343522], and has molecular mass between 50 and 150 kDa.
